TRNA-queuosine biosynthesis in Heliorestis acidaminivorans

Class: tRNA modification. Proteins placed by automatic annotation (unreviewed entries).

Member: tRNA-guanosine(34) preQ1 transglycosylase (EC 2.4.2.29). Genes: tgt (F9B85_12885, A0A6I0EXE7)
  7-aminomethyl-7-carbaguanine + guanosine(34) in tRNA = 7-aminomethyl-7-carbaguanosine(34) in tRNA + guanine [RHEA:24104]
Member: S-adenosylmethionine:tRNA ribosyltransferase-isomerase (EC 2.4.99.17). Genes: queA (F9B85_12880, A0A6I0ERF2)
  7-aminomethyl-7-carbaguanosine(34) in tRNA + S-adenosyl-L-methionine = epoxyqueuosine(34) in tRNA + adenine + L-methionine + 2 H(+) [RHEA:32155]
Member: epoxyqueuosine reductase (EC 1.17.99.6). Genes: queH (F9B85_12855, A0A6I0END7)
  epoxyqueuosine(34) in tRNA + AH2 = queuosine(34) in tRNA + A + H2O [RHEA:32159]
